Pathway: Aminoacyl-tRNA biosynthesis - Planococcus faecalis
KEGG pathway pfae00970
Organism: Planococcus faecalis (Prokaryotes > Bacteria > Bacilli > Planococcus)
The steps and any description are KEGG's general ones. This genome's genes are matched to them by orthology.
Class: Genetic Information Processing > Translation

Reactions:
* L-Glutamate => L-Glutamyl-tRNA(Gln). ATP + L-Glutamate + tRNA(Gln) <=> AMP + Diphosphate + L-Glutamyl-tRNA(Gln) (R03651, EC 6.1.1.24). Catalysed by nondiscriminating glutamyl-tRNA synthetase: AJGP001_00515.
* L-Glutamate => L-Glutamyl-tRNA(Glu). tRNA(Glu) + L-Glutamate + ATP <=> L-Glutamyl-tRNA(Glu) + Diphosphate + AMP (R05578, EC 6.1.1.24). Catalysed by nondiscriminating glutamyl-tRNA synthetase: AJGP001_00515.

Other genes on the map:
* AJGP001_00440: tRNA-Ala [K14218]
* AJGP001_00455: tRNA-Ala [K14218]
* AJGP001_00905: tRNA-Ala [K14218]
* AJGP001_05010: tRNA-Ala [K14218]
* AJGP001_06040: tRNA-Ala [K14218]
* AJGP001_00430: tRNA-Arg [K14219]
* AJGP001_02780: tRNA-Arg [K14219]
* AJGP001_05600: tRNA-Arg [K14219]
* AJGP001_06030: tRNA-Arg [K14219]
* AJGP001_07045: tRNA-Arg [K14219]
* AJGP001_02750: tRNA-Asn [K14220]
* AJGP001_05025: tRNA-Asn [K14220]
* AJGP001_06085: tRNA-Asn [K14220]
* AJGP001_02765: tRNA-Asp [K14221]
* AJGP001_02805: tRNA-Asp [K14221]
* AJGP001_05050: tRNA-Asp [K14221]
* AJGP001_06065: tRNA-Asp [K14221]
* AJGP001_05095: tRNA-Cys [K14222]
* AJGP001_00895: tRNA-Gln [K14223]
* AJGP001_02770: tRNA-Gln [K14223]
* AJGP001_05085: tRNA-Gln [K14223]
* AJGP001_00880: tRNA-Glu [K14224]
* AJGP001_02755: tRNA-Glu [K14224]
* AJGP001_05035: tRNA-Glu [K14224]
* AJGP001_06095: tRNA-Glu [K14224]
* AJGP001_00420: tRNA-Gly [K14225]
* AJGP001_02785: tRNA-Gly [K14225]
* AJGP001_05090: tRNA-Gly [K14225]
* AJGP001_06020: tRNA-Gly [K14225]
* AJGP001_06075: tRNA-Gly [K14225]
* AJGP001_05075: tRNA-His [K14226]
* AJGP001_05080: tRNA-His [K14226]
* AJGP001_00450: tRNA-Ile [K14227]
* AJGP001_05005: tRNA-Ile [K14227]
* AJGP001_06080: tRNA-Ile [K14227]
* AJGP001_00415: tRNA-Leu [K14228]
* AJGP001_00425: tRNA-Leu [K14228]
* AJGP001_02775: tRNA-Leu [K14228]
* AJGP001_05100: tRNA-Leu [K14228]
* AJGP001_05115: tRNA-Leu [K14228]
* AJGP001_06015: tRNA-Leu [K14228]
* AJGP001_06025: tRNA-Leu [K14228]
* AJGP001_00410: tRNA-Lys [K14229]
* AJGP001_00900: tRNA-Lys [K14229]
* AJGP001_06010: tRNA-Lys [K14229]
* AJGP001_00325: tRNA-Met [K14230]
* AJGP001_02760: tRNA-Met [K14230]
* AJGP001_05045: tRNA-Met [K14230]
* AJGP001_06045: tRNA-Met [K14230]
* AJGP001_06050: tRNA-Met [K14230]
* AJGP001_06060: tRNA-Met [K14230]
* AJGP001_05055: tRNA-Phe [K14231]
* AJGP001_06070: tRNA-Phe [K14231]
* AJGP001_00435: tRNA-Pro [K14232]
* AJGP001_06035: tRNA-Pro [K14232]
* AJGP001_00110: tRNA-Ser [K14233]
* AJGP001_05030: tRNA-Ser [K14233]
* AJGP001_06055: tRNA-Ser [K14233]
* AJGP001_06090: tRNA-Ser [K14233]
* AJGP001_00405: tRNA-Thr [K14234]
* AJGP001_00875: tRNA-Thr [K14234]
* AJGP001_05060: tRNA-Thr [K14234]
* AJGP001_06005: tRNA-Thr [K14234]
* AJGP001_05070: tRNA-Trp [K14235]
* AJGP001_00890: tRNA-Tyr [K14236]
* AJGP001_05065: tRNA-Tyr [K14236]
* AJGP001_00400: tRNA-Val [K14237]
* AJGP001_00885: tRNA-Val [K14237]
* AJGP001_05040: tRNA-Val [K14237]
* AJGP001_06000: tRNA-Val [K14237]
* AJGP001_12255: tRNA-Val [K14237]
* gatA (AJGP001_04705): aspartyl/glutamyl-tRNA amidotransferase subunit
* AJGP001_13265: glutaminyl-tRNA synthase (glutamine-hydrolyzing) subunit
* AJGP001_04710: aspartyl/glutamyl-tRNA amidotransferase subunit
* AJGP001_04700: asparaginyl/glutamyl-tRNA amidotransferase subunit
